Organism: Populus trichocarpa
Source: MapMan bin assignment (PLAZA 5.0)

Genes assigned to this bin (3):
- LOC7462567 (uncharacterized protein At4g15545)
- LOC7475940 (uncharacterized protein At4g15545)
- LOC7480441 (uncharacterized protein At4g15545)

MapMan bin: Cell cycle organisation > cytokinesis > endoplasmic reticulum (ER) reorganisation > ER body formation factor (NAIP)
Identifier: 13.4.5.4
Parent bin: Cell cycle organisation > cytokinesis > endoplasmic reticulum (ER) reorganisation
